EMBL GEMs Glycomyces tenuis DSM 44171: Transport, Outer Membrane
Organism: Glycomyces tenuis DSM 44171
10 reactions and 1 gene.
The model file names no subsystems; reactions are grouped by the subsystem or pathway that their identifiers have in BiGG, VMH, KEGG or MetaCyc, so a group may be only a fragment of its pathway.

1. Ketogluconate transport via diffusion  extracellular to periplasm (2DHGLCNtex)
   2-Dehydro-D-gluconate [extracellular space] <-> 2-Dehydro-D-gluconate [periplasm]

2. 4-hydroxybenzaldehyde transport via diffusion (extracellular to periplasm) (4HBALDtex)
   4-Hydroxybenzaldehyde [extracellular space] <-> 4-Hydroxybenzaldehyde [periplasm]

3. Arsenate transporter (extracellular to periplasm) (ASO4tex)
   Arsenate [extracellular space] <-> Arsenate [periplasm]

4. Benzyl alcohol transport via diffusion (extraorganism to periplasm) (BZALCtex)
   Benzyl alcohol [periplasm] <-> Benzyl alcohol [extracellular space]

5. Deoxycytidine transport via diffusion (extracellular to periplasm) (DCYTtex)
   Deoxycytidine [extracellular space] <-> Deoxycytidine [periplasm]

6. 4-hydroxyphenylacetate transport via diffusion (extracellular to periplasm) (HPAtex)
   4-Hydroxyphenylacetate [extracellular space] <-> 4-Hydroxyphenylacetate [periplasm]
   Genes: WP_081687578.1

7. KDO(2)-lipid IV A transport via vector (periplasm to extracellular) (K2L4Atex)
   KDO(2)-lipid IV(A) [periplasm] -> KDO(2)-lipid IV(A) [extracellular space]

8. Octadecenoate (n-C18:1) transport via facilitated irreversible diffusion (extracellular to periplasm) (OCDCEAtexi)
   Octadecenoate (n-C18:1) [extracellular space] -> Octadecenoate (n-C18:1) [periplasm]

9. Protoheme transport irreversible out via diffusion (periplasm to extracellular) (PHEMEtiex)
   Protoheme [periplasm] -> Protoheme [extracellular space]

10. Salmochelin S4 Fe III transport via ton system extracellular (SALCHS4FEtonex)
   H+ [periplasm] + Salmochelin-S4-Fe-III [extracellular space] -> H+ [cytosol] + Salmochelin-S4-Fe-III [periplasm]